Gluconeogenesis in Novosphingobium umbonatum

Class: Carbohydrate biosynthesis. Proteins placed by automatic annotation (unreviewed entries).

Member: glucose-6-phosphate isomerase (EC 5.3.1.9). Genes: pgi (EOE18_15615, A0A3S2UQG0)
  alpha-D-glucose 6-phosphate = beta-D-fructose 6-phosphate [RHEA:11816]
Member: triose-phosphate isomerase (EC 5.3.1.1). Genes: tpiA (EOE18_14625, A0A3S2UQS1)
  D-glyceraldehyde 3-phosphate = dihydroxyacetone phosphate [RHEA:18585]
Member: phosphoenolpyruvate carboxykinase (ATP) (EC 4.1.1.49). Genes: pckA (EOE18_06145, A0A437N995)
  oxaloacetate + ATP = phosphoenolpyruvate + ADP + CO2 [RHEA:18617]
